Organism: Mycobacterium novum. Proteins placed by automatic annotation (unreviewed entries).

Other members. Genes: efp (MNVM_37190, A0A7I7JT82)

Pathway: polypeptide chain elongation (protein biosynthesis) in Mycobacterium novum.
